Organism: Methylophaga muralis. Proteins placed by automatic annotation (unreviewed entries).

Other members. Genes: acpP (A9E74_00818, A0A1E3GTY7)

Pathway: KDO(2)-lipid A biosynthesis (glycolipid biosynthesis) in Methylophaga muralis.
